L-proline degradation into L-glutamate in Paracoccus lutimaris

Class: Amino-acid degradation. Proteins placed by automatic annotation (unreviewed entries).

Sub-pathway: L-glutamate from L-proline
Step 2 of 2: L-glutamate gamma-semialdehyde dehydrogenase (EC 1.2.1.88); proline dehydrogenase (EC 1.5.5.2). Genes: DFP89_11061 (A0A368YT34)
  L-glutamate 5-semialdehyde + NAD(+) + H2O = L-glutamate + NADH + 2 H(+) [RHEA:30235]
  L-proline + a quinone = (S)-1-pyrroline-5-carboxylate + a quinol + H(+) [RHEA:23784]
